Organism: Channa argus. Proteins placed by automatic annotation (unreviewed entries).

Sub-pathway: protein N(6)-(lipoyl)lysine from octanoyl-[acyl-carrier-protein]
Step 1 of 2: lipoyl(octanoyl) transferase (EC 2.3.1.181). Genes: EXN66_Car009116 (A0A6G1PT07)
  octanoyl-[ACP] + L-lysyl-[protein] = N(6)-octanoyl-L-lysyl-[protein] + holo-[ACP] + H(+) [RHEA:17665]

Pathway: protein lipoylation via endogenous pathway (protein modification) in Channa argus.
